Tricarboxylic acid cycle in Loigolactobacillus backii

Class: Carbohydrate metabolism. Proteins placed by automatic annotation (unreviewed entries).

Sub-pathway: (S)-malate from fumarate
Step 1 of 1: fumarate hydratase (EC 4.2.1.2). Genes: fumC (AYR53_06455, A0A192H3A5)
  (S)-malate = fumarate + H2O [RHEA:12460]

Sub-pathway: isocitrate from oxaloacetate
Step 1 of 2: citrate synthase (unknown stereospecificity) (EC 2.3.3.16); citrate (Si)-synthase (EC 2.3.3.1). Genes: AYR53_09325 (A0A192H3W4)
  oxaloacetate + acetyl-CoA + H2O = citrate + CoA + H(+) [RHEA:16845]
Step 2 of 2: aconitate hydratase (EC 4.2.1.3). Genes: AYR53_09330 (A0A192H2A8)
  citrate = D-threo-isocitrate [RHEA:10336]
